A KEGG organism pathway
Organism: Chromobacterium rhizoryzae (Prokaryotes > Bacteria > Betaproteobacteria > Chromobacterium)
Genes are placed on KEGG's reference pathway by orthology. The organism may not use every step.

Reaction sequence 1
Step 1: Nitrate <=> Nitrite. Nitrite + Acceptor + H2O <=> Nitrate + Reduced acceptor (R00798, EC 1.7.99.-). Catalysed by nitrate reductase / nitrite oxidoreductase, alpha subunit: D1345_05845; nitrate reductase / nitrite oxidoreductase, beta subunit: narH (D1345_05850); assimilatory nitrate reductase catalytic subunit: D1345_06415; nitrate reductase gamma subunit: narI (D1345_05860).
Step 2: Nitrite => Ammonia. Ammonia + 3 NAD+ + 2 H2O <=> Nitrite + 3 NADH + 3 H+ (R00787, EC 1.7.1.4). Catalysed by nitrite reductase [NAD(P)H] small subunit: nirD (D1345_06420); nitrite reductase [NAD(P)H] large subunit: D1345_06425. Alternatively: Ammonia + 3 NADP+ + 2 H2O <=> Nitrite + 3 NADPH + 3 H+ (R00789, EC 1.7.1.4). Catalysed by nitrite reductase [NAD(P)H] small subunit: nirD; nitrite reductase [NAD(P)H] large subunit: D1345_06425.

Further reactions
* Nitric oxide => Nitrous oxide. 2 Nitric oxide + 2 Ferrocytochrome c + 2 H+ <=> Nitrous oxide + 2 Ferricytochrome c + H2O (R00294, EC 1.7.2.5). Catalysed by nitric oxide reductase subunit C: D1345_19775; nitric oxide reductase subunit B: D1345_19770.
* Nitrate => Nitrite. Nitrate + Hydroquinone <=> Nitrite + Quinone + H2O (R09497, EC 1.7.5.1). Catalysed by nitrate reductase / nitrite oxidoreductase, alpha subunit: D1345_05845; nitrate reductase / nitrite oxidoreductase, beta subunit: narH; nitrate reductase gamma subunit: narI.
* Carbamoyl phosphate => Carbamate. ATP + Carbamate <=> ADP + Carbamoyl phosphate (R01395, EC 2.7.2.2). Catalysed by carbamate kinase: arcC (D1345_18810).
* Ammonia => L-Glutamine. ATP + L-Glutamate + Ammonia <=> ADP + Orthophosphate + L-Glutamine (R00253, EC 6.3.1.2). Catalysed by glutamine synthetase: D1345_07685, D1345_08360, D1345_13435, D1345_16520, D1345_01395.
* L-Glutamate <=> Ammonia. L-Glutamate + NAD+ + H2O <=> 2-Oxoglutarate + Ammonia + NADH + H+ (R00243, EC 1.4.1.2). Catalysed by glutamate dehydrogenase: D1345_05435.
* L-Glutamate <=> Ammonia. L-Glutamate + NADP+ + H2O <=> 2-Oxoglutarate + Ammonia + NADPH + H+ (R00248, EC 1.4.1.13, 1.4.1.4). Catalysed by glutamate dehydrogenase (NADP+): D1345_19785; glutamate synthase (NADPH) large chain: D1345_19240; glutamate synthase (NADPH) small chain: D1345_19235.
* L-Glutamine => L-Glutamate. 2 L-Glutamate + NADP+ <=> L-Glutamine + 2-Oxoglutarate + NADPH + H+ (R00114, EC 1.4.1.13). Catalysed by glutamate synthase (NADPH) large chain: D1345_19240; glutamate synthase (NADPH) small chain: D1345_19235.
* CO2 => HCO3-. HCO3- + H+ <=> CO2 + H2O (R10092, EC 4.2.1.1). Catalysed by carbonic anhydrase: D1345_04045, D1345_21445, D1345_02280, D1345_02890.
* HCO3- + Cyanate => Carbamate. Cyanate + H+ + HCO3- <=> CO2 + Carbamate (R03546, EC 4.2.1.104). Catalysed by cyanate lyase: cynS (D1345_02275).
* 2-Nitropropane => Nitrite. Ethylnitronate + Oxygen + Reduced FMN <=> Acetaldehyde + Nitrite + FMN + H2O (R00025, EC 1.13.12.16). Catalysed by nitronate monooxygenase: D1345_19285, D1345_07960.
* Formamide => Ammonia + Formate. Formamide + H2O <=> Formate + Ammonia (R00524, EC 3.5.1.49). Catalysed by formamidase: D1345_07630.

Other genes on the map
* D1345_03040: nitrite extrusion protein [K02575]
* D1345_06430: NarK/NasA family nitrate transporter [K02575]
* D1345_16080: NarK family nitrate/nitrite MFS transporter [K02575]
* D1345_16085: NarK/NasA family nitrate transporter [K02575]

Name of this pathway: Nitrogen metabolism - Chromobacterium rhizoryzae
KEGG pathway crz00910
Class: Metabolism > Energy metabolism

Modules complete in this genome
* Assimilatory nitrate reduction, nitrate => ammonia (M00531)
